AGORA2 Lactobacillus rhamnosus ERR1203919: Glycerophospholipid metabolism
Organism: Lactobacillus rhamnosus ERR1203919
111 reactions and 18 genes.
Reactions are grouped by the subsystem they have in other AGORA2 strains.

1. 14-methyl-hexa-decanoyl-ACP[acyl-carrier-protein] transferase, EC 2.3.1.180
   14-methyl-hexa-decanoyl-ACP + CoA <-> acyl carrier protein + fa12coa,Anteiso-C17:0 CoA Anteisoheptadecanoyl-CoA  (cytoplasm)
   Genes: ERR1203919.contigs.RAST.CDS.155

2. 2-methylbutanoyl-CoA[acyl-carrier-protein] transferase, EC 2.3.1.180
   2-methylbutanoyl-CoA(4-) + acyl carrier protein <-> 2-methylbutanoyl-ACP,2-methylbutyryl-ACP + CoA  (cytoplasm)
   Genes: ERR1203919.contigs.RAST.CDS.155

3. 12-methyl-tetra-decanoyl-ACP[acyl-carrier-protein] transferase, EC 2.3.1.180
   12-methyl-tetra-decanoyl-ACP + CoA <-> acyl carrier protein + fa4coa,Anteiso-C15:0 CoA Anteisopentadecanoyl-CoA  (cytoplasm)
   Genes: ERR1203919.contigs.RAST.CDS.155

4. 2-methylpropionyl-CoA[acyl-carrier-protein] transferase, EC 2.3.1.180
   acyl carrier protein + isobutyryl-CoA(4-) <-> 2-methylpropionyl-ACP,isobutyryl-ACP + CoA  (cytoplasm)
   Genes: ERR1203919.contigs.RAST.CDS.155

5. 14-methyl-pentadecanoyl-ACP[acyl-carrier-protein] transferase, EC 2.3.1.180
   14-methyl-pentadecanoyl-ACP + CoA <-> acyl carrier protein + fa6coa,Iso-C16:0 CoA Isohexadecanoyl-CoA  (cytoplasm)
   Genes: ERR1203919.contigs.RAST.CDS.155

6. 15-methyl-hexa-decanoyl-ACP[acyl-carrier-protein] transferase, EC 2.3.1.180
   15-methyl-hexa-decanoyl-ACP + CoA <-> acyl carrier protein + fa11coa, Iso-C17:0 CoA Isoheptadecanoyl-CoA  (cytoplasm)
   Genes: ERR1203919.contigs.RAST.CDS.155

7. 13-methyl-tetra-decanoyl-ACP[acyl-carrier-protein] transferase, EC 2.3.1.180
   13-methyl-tetra-decanoyl-ACP + CoA <-> acyl carrier protein + fa3coa,Iso-C15:0 CoA Isopentadecanoyl-CoA  (cytoplasm)
   Genes: ERR1203919.contigs.RAST.CDS.155

8. 12-methyl-tridecanoyl-ACP[acyl-carrier-protein] transferase, EC 2.3.1.180
   12-methyl-tridecanoyl-ACP + CoA <-> acyl carrier protein + fa1coa,Iso-C14:0 CoA Isotetradecanoyl-CoA  (cytoplasm)
   Genes: ERR1203919.contigs.RAST.CDS.155

9. 3-methylbutanoyl-CoA[acyl-carrier-protein] transferase, EC 2.3.1.180
   acyl carrier protein + Isovaleryl-CoA <-> 3-methylbutanoyl-ACP,isovaleryl-ACP + CoA  (cytoplasm)
   Genes: ERR1203919.contigs.RAST.CDS.155

10. hexadecanoyl-ACP[acyl-carrier-protein] transferase, EC 2.3.1.180
   CoA + Palmitoyl-ACP (n-C16:0ACP) <-> acyl carrier protein + Palmitoyl-CoA (n-C16:0CoA)  (cytoplasm)
   Genes: ERR1203919.contigs.RAST.CDS.155

11. stearyl-ACP[acyl-carrier-protein] transferase, EC 2.3.1.180
   CoA + Octadecanoyl-ACP (n-C18:0ACP) <-> acyl carrier protein + Stearoyl-CoA (n-C18:0CoA)  (cytoplasm)
   Genes: ERR1203919.contigs.RAST.CDS.155

12. tetradecanoyl-ACP[acyl-carrier-protein] transferase, EC 2.3.1.180
   CoA + Myristoyl-ACP (n-C14:0ACP) <-> acyl carrier protein + Tetradecanoyl-CoA (n-C14:0CoA)  (cytoplasm)
   Genes: ERR1203919.contigs.RAST.CDS.155

13. myristoyl-1-acylglycerol-3-phosphate O-acyltransferase, EC 2.3.1.51
   1-tetradecanoyl-sn-glycerol 3-phosphate + Tetradecanoyl-CoA (n-C14:0CoA) -> CoA + 1,2-ditetradecanoyl-sn-glycerol 3-phosphate  (cytoplasm)
   Genes: ERR1203919.contigs.RAST.CDS.1414

14. CDP-diacylglycerol synthetase (n-C14:0), EC 2.7.7.41
   CTP + H+ + 1,2-ditetradecanoyl-sn-glycerol 3-phosphate -> CDP-1,2-ditetradecanoylglycerol + Diphosphate  (cytoplasm)
   Genes: ERR1203919.contigs.RAST.CDS.1405

15. Phosphatidylglycerol synthase (n-C14:0), EC 2.7.8.5
   CDP-1,2-ditetradecanoylglycerol + Glycerol 3-phosphate -> CMP + H+ + Phosphatidylglycerophosphate (ditetradecanoyl, n-C14:0)  (cytoplasm)
   Genes: ERR1203919.contigs.RAST.CDS.1777

16. stearoyl-1-acylglycerol-3-phosphate O-acyltransferase, EC 2.3.1.51
   1-octadecanoyl-sn-glycerol 3-phosphate + Stearoyl-CoA (n-C18:0CoA) -> CoA + 1,2-dioctadecanoyl-sn-glycerol 3-phosphate  (cytoplasm)
   Genes: ERR1203919.contigs.RAST.CDS.1414

17. CDP-diacylglycerol synthetase (n-C18:0), EC 2.7.7.41
   CTP + H+ + 1,2-dioctadecanoyl-sn-glycerol 3-phosphate -> CDP-1,2-dioctadecanoylglycerol + Diphosphate  (cytoplasm)
   Genes: ERR1203919.contigs.RAST.CDS.1405

18. Phosphatidylglycerol synthase (n-C18:0), EC 2.7.8.5
   CDP-1,2-dioctadecanoylglycerol + Glycerol 3-phosphate -> CMP + H+ + Phosphatidylglycerophosphate (dioctadecanoyl, n-C18:0)  (cytoplasm)
   Genes: ERR1203919.contigs.RAST.CDS.1777

19. phosphatidylglycerol phosphate phosphatase (n-C18:0), EC 3.1.3.27
   H2O + Phosphatidylglycerophosphate (dioctadecanoyl, n-C18:0) -> Phosphatidylglycerol (dioctadecanoyl, n-C18:0) + phosphate  (cytoplasm)

20. stearoyl-cardiolipin synthase, EC 2.7.8.-
   2 Phosphatidylglycerol (dioctadecanoyl, n-C18:0) <-> cardiolipin (tetraoctadecanoyl, n-C18:0) + Glycerol  (cytoplasm)
   Genes: ERR1203919.contigs.RAST.CDS.2378 or ERR1203919.contigs.RAST.CDS.2184

21. myristoyl-cardiolipin synthase, EC 2.7.8.-
   2 Phosphatidylglycerol (ditetradecanoyl, n-C14:0) <-> cardiolipin (tetratetradecanoyl, n-C14:0) + Glycerol  (cytoplasm)
   Genes: ERR1203919.contigs.RAST.CDS.2184 or ERR1203919.contigs.RAST.CDS.2378

22. palmitoyl-cardiolipin synthase, EC 2.7.8.-
   2 Phosphatidylglycerol (dihexadecanoyl, n-C16:0) <-> cardiolipin (tetrahexadecanoyl, n-C16:0) + Glycerol  (cytoplasm)
   Genes: ERR1203919.contigs.RAST.CDS.2378 or ERR1203919.contigs.RAST.CDS.2184

23. anteisopentadecanoyl-cardiolipin synthase, EC 2.7.8.-
   2 Phosphatidylglycerol (12-methyl-tetradecanoyl, anteiso-C15) <-> cardiolipin (12-methyl-tetradecanoyl, anteiso-C15) + Glycerol  (cytoplasm)
   Genes: ERR1203919.contigs.RAST.CDS.2378 or ERR1203919.contigs.RAST.CDS.2184

24. anteisoheptadecanoyl-cardiolipin synthase, EC 2.7.8.-
   2 Phosphatidylglycerol (14-methyl-hexadecanoyl, anteiso-C17) <-> cardiolipin (14-methyl-hexadecanoyl, anteiso-C17) + Glycerol  (cytoplasm)
   Genes: ERR1203919.contigs.RAST.CDS.2184 or ERR1203919.contigs.RAST.CDS.2378

25. isotetradecanoyl-cardiolipin synthase, EC 2.7.8.-
   2 Phosphatidylglycerol (12-methyltridecanoyl, iso-C14) <-> cardiolipin (12-methyl-tridecanoyl, iso-C14) + Glycerol  (cytoplasm)
   Genes: ERR1203919.contigs.RAST.CDS.2378 or ERR1203919.contigs.RAST.CDS.2184

26. isopentadecanoyl-cardiolipin synthase, EC 2.7.8.-
   2 Phosphatidylglycerol (13-methyltetradecanoyl, iso-C15) <-> cardiolipin (13-methyl-tetradecanoyl, iso-C15) + Glycerol  (cytoplasm)
   Genes: ERR1203919.contigs.RAST.CDS.2378 or ERR1203919.contigs.RAST.CDS.2184

27. isohexadecanoyl-cardiolipin synthase, EC 2.7.8.-
   2 Phosphatidylglycerol (14-methylpentadecanoyl, iso-C16) <-> cardiolipin (14-methyl-pentadecanoyl, iso-C16) + Glycerol  (cytoplasm)
   Genes: ERR1203919.contigs.RAST.CDS.2184 or ERR1203919.contigs.RAST.CDS.2378

28. isoheptadecanoyl-cardiolipin synthase, EC 2.7.8.-
   2 Phosphatidylglycerol (15-methyl-hexadecanoyl, iso-C17) <-> cardiolipin (15-methyl-hexadecanoyl, iso-C17) + Glycerol  (cytoplasm)
   Genes: ERR1203919.contigs.RAST.CDS.2378 or ERR1203919.contigs.RAST.CDS.2184

29. Glycerol dehydrogenase, EC 1.1.1.6
   Glycerol + NAD+ -> glycerone + H+ + NADH  (cytoplasm)
   Genes: ERR1203919.contigs.RAST.CDS.587

30. Glycerol Kinase, EC 2.7.1.30
   ATP + Glycerol -> ADP + Glycerol 3-phosphate + H+  (cytoplasm)
   Genes: ERR1203919.contigs.RAST.CDS.1885 or ERR1203919.contigs.RAST.CDS.2641

31. glycerol-3-phosphate acyltransferase (C12:0), EC 2.3.1.15
   Dodecanoyl-ACP (n-C12:0ACP) + Glycerol 3-phosphate -> 1-acyl-sn-glycerol 3-phosphate(2-) + acyl carrier protein  (cytoplasm)
   Genes: ERR1203919.contigs.RAST.CDS.2327 and ERR1203919.contigs.RAST.CDS.1442

32. 1-tetradecanoyl-sn-glycerol 3-phosphate O-acyltransferase (n-C12:0), EC 2.3.1.51
   1-acyl-sn-glycerol 3-phosphate(2-) + Dodecanoyl-ACP (n-C12:0ACP) -> acyl carrier protein + 1,2-didodecanoyl-sn-glycerol 3-phosphate  (cytoplasm)
   Genes: ERR1203919.contigs.RAST.CDS.1414

33. CDP-diacylglycerol synthetase (n-C12:0), EC 2.7.7.41
   CTP + H+ + 1,2-didodecanoyl-sn-glycerol 3-phosphate -> CDP-1,2-didodecanoylglycerol + Diphosphate  (cytoplasm)
   Genes: ERR1203919.contigs.RAST.CDS.1405

34. Phosphatidylglycerol synthase (n-C12:0), EC 2.7.8.5
   CDP-1,2-didodecanoylglycerol + Glycerol 3-phosphate -> CMP + H+ + Phosphatidylglycerophosphate (didodecanoyl, n-C12:0)  (cytoplasm)
   Genes: ERR1203919.contigs.RAST.CDS.1777

35. glycerol-3-phosphate acyltransferase (C14:0), EC 2.3.1.15
   Glycerol 3-phosphate + Myristoyl-ACP (n-C14:0ACP) -> 1-tetradecanoyl-sn-glycerol 3-phosphate + acyl carrier protein  (cytoplasm)
   Genes: ERR1203919.contigs.RAST.CDS.2327 and ERR1203919.contigs.RAST.CDS.1442

36. 1-tetradecanoyl-sn-glycerol 3-phosphate O-acyltransferase (n-C14:0), EC 2.3.1.51
   1-tetradecanoyl-sn-glycerol 3-phosphate + Myristoyl-ACP (n-C14:0ACP) -> acyl carrier protein + 1,2-ditetradecanoyl-sn-glycerol 3-phosphate  (cytoplasm)
   Genes: ERR1203919.contigs.RAST.CDS.1414

37. glycerol-3-phosphate acyltransferase (C14:1), EC 2.3.1.15
   Glycerol 3-phosphate + cis-tetradec-7-enoyl-[acyl-carrier protein] (n-C14:1) -> 1-tetradec-7-enoyl-sn-glycerol 3-phosphate + acyl carrier protein  (cytoplasm)
   Genes: ERR1203919.contigs.RAST.CDS.1442 and ERR1203919.contigs.RAST.CDS.2327

38. 1-tetradec-7-enoyl-sn-glycerol 3-phosphate O-acyltransferase (n-C14:1), EC 2.3.1.51
   1-tetradec-7-enoyl-sn-glycerol 3-phosphate + cis-tetradec-7-enoyl-[acyl-carrier protein] (n-C14:1) -> acyl carrier protein + 1,2-ditetradec-7-enoyl-sn-glycerol 3-phosphate  (cytoplasm)
   Genes: ERR1203919.contigs.RAST.CDS.1414

39. CDP-diacylglycerol synthetase (n-C14:1), EC 2.7.7.41
   CTP + H+ + 1,2-ditetradec-7-enoyl-sn-glycerol 3-phosphate -> CDP-1,2-ditetradec-7-enoylglycerol + Diphosphate  (cytoplasm)
   Genes: ERR1203919.contigs.RAST.CDS.1405

40. Phosphatidylglycerol synthase (n-C14:1), EC 2.7.8.5
   CDP-1,2-ditetradec-7-enoylglycerol + Glycerol 3-phosphate -> CMP + H+ + Phosphatidylglycerophosphate (ditetradec-7-enoyl, n-C14:1)  (cytoplasm)
   Genes: ERR1203919.contigs.RAST.CDS.1777

41. glycerol-3-phosphate acyltransferase (C16:0), EC 2.3.1.15
   Glycerol 3-phosphate + Palmitoyl-ACP (n-C16:0ACP) -> 1-hexadecanoyl-sn-glycerol 3-phosphate + acyl carrier protein  (cytoplasm)
   Genes: ERR1203919.contigs.RAST.CDS.2327 and ERR1203919.contigs.RAST.CDS.1442

42. palmitoyl-1-acylglycerol-3-phosphate O-acyltransferase, EC 2.3.1.51
   1-hexadecanoyl-sn-glycerol 3-phosphate + Palmitoyl-CoA (n-C16:0CoA) -> CoA + 1,2-dihexadecanoyl-sn-glycerol 3-phosphate  (cytoplasm)
   Genes: ERR1203919.contigs.RAST.CDS.1414

43. CDP-diacylglycerol synthetase (n-C16:0), EC 2.7.7.41
   CTP + H+ + 1,2-dihexadecanoyl-sn-glycerol 3-phosphate -> CDP-1,2-dihexadecanoylglycerol + Diphosphate  (cytoplasm)
   Genes: ERR1203919.contigs.RAST.CDS.1405

44. Phosphatidylglycerol synthase (n-C16:0), EC 2.7.8.5
   CDP-1,2-dihexadecanoylglycerol + Glycerol 3-phosphate -> CMP + H+ + Phosphatidylglycerophosphate (dihexadecanoyl, n-C16:0)  (cytoplasm)
   Genes: ERR1203919.contigs.RAST.CDS.1777

45. 1-hexadecanoyl-sn-glycerol 3-phosphate O-acyltransferase (n-C16:0), EC 2.3.1.51
   1-hexadecanoyl-sn-glycerol 3-phosphate + Palmitoyl-ACP (n-C16:0ACP) -> acyl carrier protein + 1,2-dihexadecanoyl-sn-glycerol 3-phosphate  (cytoplasm)
   Genes: ERR1203919.contigs.RAST.CDS.1414

46. glycerol-3-phosphate acyltransferase (C16:1), EC 2.3.1.15
   Glycerol 3-phosphate + cis-hexadec-9-enoyl-[acyl-carrier protein] (n-C16:1) -> 1-hexadec-9-enoyl-sn-glycerol 3-phosphate + acyl carrier protein  (cytoplasm)
   Genes: ERR1203919.contigs.RAST.CDS.1442 and ERR1203919.contigs.RAST.CDS.2327

47. 1-hexadec-7-enoyl-sn-glycerol 3-phosphate O-acyltransferase (n-C16:1), EC 2.3.1.51
   1-hexadec-9-enoyl-sn-glycerol 3-phosphate + cis-hexadec-9-enoyl-[acyl-carrier protein] (n-C16:1) -> acyl carrier protein + 1,2-dihexadec-9-enoyl-sn-glycerol 3-phosphate  (cytoplasm)
   Genes: ERR1203919.contigs.RAST.CDS.1414

48. CDP-diacylglycerol synthetase (n-C16:1), EC 2.7.7.41
   CTP + H+ + 1,2-dihexadec-9-enoyl-sn-glycerol 3-phosphate -> CDP-1,2-dihexadec-9-enoylglycerol + Diphosphate  (cytoplasm)
   Genes: ERR1203919.contigs.RAST.CDS.1405

49. Phosphatidylglycerol synthase (n-C16:1), EC 2.7.8.5
   CDP-1,2-dihexadec-9-enoylglycerol + Glycerol 3-phosphate -> CMP + H+ + Phosphatidylglycerophosphate (dihexadec-9-enoyl, n-C16:1)  (cytoplasm)
   Genes: ERR1203919.contigs.RAST.CDS.1777

50. glycerol-3-phosphate acyltransferase (C18:0), EC 2.3.1.15
   Glycerol 3-phosphate + Octadecanoyl-ACP (n-C18:0ACP) -> 1-octadecanoyl-sn-glycerol 3-phosphate + acyl carrier protein  (cytoplasm)
   Genes: ERR1203919.contigs.RAST.CDS.1442 and ERR1203919.contigs.RAST.CDS.2327

51. 1-octadecanoyl-sn-glycerol 3-phosphate O-acyltransferase (n-C18:0), EC 2.3.1.51
   1-octadecanoyl-sn-glycerol 3-phosphate + Octadecanoyl-ACP (n-C18:0ACP) -> acyl carrier protein + 1,2-dioctadecanoyl-sn-glycerol 3-phosphate  (cytoplasm)
   Genes: ERR1203919.contigs.RAST.CDS.1414

52. glycerol-3-phosphate acyltransferase (C18:1), EC 2.3.1.15
   Glycerol 3-phosphate + cis-octadec-11-enoyl-[acyl-carrier protein] (n-C18:1) -> 1-octadec-11-enoyl-sn-glycerol 3-phosphate + acyl carrier protein  (cytoplasm)
   Genes: ERR1203919.contigs.RAST.CDS.1442 and ERR1203919.contigs.RAST.CDS.2327

53. 1-octadec-7-enoyl-sn-glycerol 3-phosphate O-acyltransferase (n-C18:1), EC 2.3.1.51
   1-octadec-11-enoyl-sn-glycerol 3-phosphate + cis-octadec-11-enoyl-[acyl-carrier protein] (n-C18:1) -> acyl carrier protein + 1,2-dioctadec-11-enoyl-sn-glycerol 3-phosphate  (cytoplasm)
   Genes: ERR1203919.contigs.RAST.CDS.1414

54. CDP-diacylglycerol synthetase (n-C18:1), EC 2.7.7.41
   CTP + H+ + 1,2-dioctadec-11-enoyl-sn-glycerol 3-phosphate -> CDP-1,2-dioctadec-11-enoylglycerol + Diphosphate  (cytoplasm)
   Genes: ERR1203919.contigs.RAST.CDS.1405

55. Phosphatidylglycerol synthase (n-C18:1), EC 2.7.8.5
   CDP-1,2-dioctadec-11-enoylglycerol + Glycerol 3-phosphate -> CMP + H+ + Phosphatidylglycerophosphate (dioctadec-11-enoyl, n-C18:1)  (cytoplasm)
   Genes: ERR1203919.contigs.RAST.CDS.1777

56. anteisopentadecanoyl-glycerol-3-phosphate O-acyltransferase, EC 2.3.1.15
   fa4coa,Anteiso-C15:0 CoA Anteisopentadecanoyl-CoA + Glycerol 3-phosphate + H+ -> 1-anteisopentadecanoyl-sn-glycerol 3-phosphate (12-methyl-tetradecanoyl, anteiso-C15) + CoA  (cytoplasm)
   Genes: ERR1203919.contigs.RAST.CDS.2327 and ERR1203919.contigs.RAST.CDS.1442

57. anteisopentadecanoyl-1-acylglycerol-3-phosphate O-acyltransferase, EC 2.3.1.51
   1-anteisopentadecanoyl-sn-glycerol 3-phosphate (12-methyl-tetradecanoyl, anteiso-C15) + fa4coa,Anteiso-C15:0 CoA Anteisopentadecanoyl-CoA -> CoA + H+ + 1,2-dianteisopentadecanoyl-sn-glycerol 3-phosphate (12-methyl-tetradecanoyl, anteiso-C15)  (cytoplasm)
   Genes: ERR1203919.contigs.RAST.CDS.1414

58. anteisopentadecanoyl-phosphatidate cytidylyltransferase, EC 2.7.7.41
   CTP + H+ + 1,2-dianteisopentadecanoyl-sn-glycerol 3-phosphate (12-methyl-tetradecanoyl, anteiso-C15) -> CDP-1,2-dianteisopentadecanoylglycerol (12-methyl-tetradecanoyl, anteiso-C15) + Diphosphate  (cytoplasm)
   Genes: ERR1203919.contigs.RAST.CDS.1405

59. anteisopentadecanoyl-CDPdiacylglycerolsn-glycerol-3-phosphate 3-phosphatidyltransferase, EC 2.7.8.5
   CDP-1,2-dianteisopentadecanoylglycerol (12-methyl-tetradecanoyl, anteiso-C15) + Glycerol 3-phosphate -> CMP + H+ + Phosphatidylglycerophosphate (12-methyl-tetradecanoyl, anteiso-C15)  (cytoplasm)
   Genes: ERR1203919.contigs.RAST.CDS.1777

60. anteisoheptadecanoyl-glycerol-3-phosphate O-acyltransferase, EC 2.3.1.15
   fa12coa,Anteiso-C17:0 CoA Anteisoheptadecanoyl-CoA + Glycerol 3-phosphate -> 1-anteisoheptadecanoyl-sn-glycerol 3-phosphate (14-methyl-hexadecanoyl, anteiso-C17) + CoA  (cytoplasm)
   Genes: ERR1203919.contigs.RAST.CDS.2327 and ERR1203919.contigs.RAST.CDS.1442

61. anteisoheptadecanoyl-1-acylglycerol-3-phosphate O-acyltransferase, EC 2.3.1.51
   1-anteisoheptadecanoyl-sn-glycerol 3-phosphate (14-methyl-hexadecanoyl, anteiso-C17) + fa12coa,Anteiso-C17:0 CoA Anteisoheptadecanoyl-CoA -> CoA + 1,2-dianteisoheptadecanoyl-sn-glycerol 3-phosphate (14-methyl-hexadecanoyl, anteiso-C17)  (cytoplasm)
   Genes: ERR1203919.contigs.RAST.CDS.1414

62. anteisoheptadecanoyl-phosphatidate cytidylyltransferase, EC 2.7.7.41
   CTP + H+ + 1,2-dianteisoheptadecanoyl-sn-glycerol 3-phosphate (14-methyl-hexadecanoyl, anteiso-C17) -> CDP-1,2-dianteisoheptadecanoylglycerol (14-methyl-hexadecanoyl, anteiso-C17) + Diphosphate  (cytoplasm)
   Genes: ERR1203919.contigs.RAST.CDS.1405

63. anteisoheptadecanoyl-CDPdiacylglycerolsn-glycerol-3-phosphate 3-phosphatidyltransferase, EC 2.7.8.5
   CDP-1,2-dianteisoheptadecanoylglycerol (14-methyl-hexadecanoyl, anteiso-C17) + Glycerol 3-phosphate -> CMP + H+ + Phosphatidylglycerophosphate (14-methyl-hexadecanoyl, anteiso-C17)  (cytoplasm)
   Genes: ERR1203919.contigs.RAST.CDS.1777

64. anteisoheptadecanoyl-Phosphatidylglycerophosphate phosphohydrolase, EC 3.1.3.27
   H2O + Phosphatidylglycerophosphate (14-methyl-hexadecanoyl, anteiso-C17) -> Phosphatidylglycerol (14-methyl-hexadecanoyl, anteiso-C17) + phosphate  (cytoplasm)

65. anteisoheptadecanoyl-CDPdiacylglycerol-serine O-phosphatidyltransferase, EC 2.7.8.8
   CDP-1,2-dianteisoheptadecanoylglycerol (14-methyl-hexadecanoyl, anteiso-C17) + L-serine -> CMP + H+ + Phosphatidylserine (14-methyl-hexadecanoyl, anteiso-C17)  (cytoplasm)

66. anteisoheptadecanoyl-phosphatidylserine decarboxylase, EC 4.1.1.65
   H+ + Phosphatidylserine (14-methyl-hexadecanoyl, anteiso-C17) -> CO2 + Phosphatidylethanolamine (14-methyl-hexadecanoyl, anteiso-C17)  (cytoplasm)

67. isotetradecanoyl-glycerol-3-phosphate O-acyltransferase, EC 2.3.1.15
   Glycerol 3-phosphate + H+ + fa1coa,Iso-C14:0 CoA Isotetradecanoyl-CoA -> 1-isotetradecanoyl-sn-glycerol 3-phosphate (12-methyl-tridecanoyl, iso-C14) + CoA  (cytoplasm)
   Genes: ERR1203919.contigs.RAST.CDS.2327 and ERR1203919.contigs.RAST.CDS.1442

68. isotetradecanoyl-1-acylglycerol-3-phosphate O-acyltransferase, EC 2.3.1.51
   1-isotetradecanoyl-sn-glycerol 3-phosphate (12-methyl-tridecanoyl, iso-C14) + fa1coa,Iso-C14:0 CoA Isotetradecanoyl-CoA -> CoA + H+ + 1,2-diisotetradecanoyl-sn-glycerol 3-phosphate (12-methyl-tridecanoyl, iso-C14)  (cytoplasm)
   Genes: ERR1203919.contigs.RAST.CDS.1414

69. isotetradecanoyl-phosphatidate cytidylyltransferase, EC 2.7.7.41
   CTP + H+ + 1,2-diisotetradecanoyl-sn-glycerol 3-phosphate (12-methyl-tridecanoyl, iso-C14) -> CDP-1,2-diisotetradecanoylglycerol (12-methyl-tridecanoyl, iso-C14) + Diphosphate  (cytoplasm)
   Genes: ERR1203919.contigs.RAST.CDS.1405

70. isotetradecanoyl-CDPdiacylglycerolsn-glycerol-3-phosphate 3-phosphatidyltransferase, EC 2.7.8.5
   CDP-1,2-diisotetradecanoylglycerol (12-methyl-tridecanoyl, iso-C14) + Glycerol 3-phosphate -> CMP + H+ + Phosphatidylglycerophosphate (12-methyltridecanoyl, iso-C14)  (cytoplasm)
   Genes: ERR1203919.contigs.RAST.CDS.1777

71. isopentadecanoyl-glycerol-3-phosphate O-acyltransferase, EC 2.3.1.15
   Glycerol 3-phosphate + H+ + fa3coa,Iso-C15:0 CoA Isopentadecanoyl-CoA -> 1-isopentadecanoyl-sn-glycerol 3-phosphate (13-methyl-tetradecanoyl, iso-C15) + CoA  (cytoplasm)
   Genes: ERR1203919.contigs.RAST.CDS.2327 and ERR1203919.contigs.RAST.CDS.1442

72. isopentadecanoyl-1-acylglycerol-3-phosphate O-acyltransferase, EC 2.3.1.51
   1-isopentadecanoyl-sn-glycerol 3-phosphate (13-methyl-tetradecanoyl, iso-C15) + fa3coa,Iso-C15:0 CoA Isopentadecanoyl-CoA -> CoA + H+ + 1,2-diisopentadecanoyl-sn-glycerol 3-phosphate (13-methyl-tetradecanoyl, iso-C15)  (cytoplasm)
   Genes: ERR1203919.contigs.RAST.CDS.1414

73. isopentadecanoyl-phosphatidate cytidylyltransferase, EC 2.7.7.41
   CTP + H+ + 1,2-diisopentadecanoyl-sn-glycerol 3-phosphate (13-methyl-tetradecanoyl, iso-C15) -> CDP-1,2-diisopentadecanoylglycerol (13-methyl-tetradecanoyl, iso-C15) + Diphosphate  (cytoplasm)
   Genes: ERR1203919.contigs.RAST.CDS.1405

74. isopentadecanoyl-CDPdiacylglycerolsn-glycerol-3-phosphate 3-phosphatidyltransferase, EC 2.7.8.5
   CDP-1,2-diisopentadecanoylglycerol (13-methyl-tetradecanoyl, iso-C15) + Glycerol 3-phosphate -> CMP + H+ + Phosphatidylglycerophosphate (13-methyltetradecanoyl, iso-C15)  (cytoplasm)
   Genes: ERR1203919.contigs.RAST.CDS.1777

75. isohexadecanoyl-glycerol-3-phosphate O-acyltransferase, EC 2.3.1.15
   Glycerol 3-phosphate + H+ + fa6coa,Iso-C16:0 CoA Isohexadecanoyl-CoA -> 1-isohexadecanoyl-sn-glycerol 3-phosphate (14-methyl-pentadecanoyl, iso-C16) + CoA  (cytoplasm)
   Genes: ERR1203919.contigs.RAST.CDS.1442 and ERR1203919.contigs.RAST.CDS.2327

76. isohexadecanoyl-1-acylglycerol-3-phosphate O-acyltransferase, EC 2.3.1.51
   1-isohexadecanoyl-sn-glycerol 3-phosphate (14-methyl-pentadecanoyl, iso-C16) + fa6coa,Iso-C16:0 CoA Isohexadecanoyl-CoA -> CoA + H+ + 1,2-diisohexadecanoyl-sn-glycerol 3-phosphate (14-methyl-pentadecanoyl, iso-C16)  (cytoplasm)
   Genes: ERR1203919.contigs.RAST.CDS.1414

77. isohexadecanoyl-phosphatidate cytidylyltransferase, EC 2.7.7.41
   CTP + H+ + 1,2-diisohexadecanoyl-sn-glycerol 3-phosphate (14-methyl-pentadecanoyl, iso-C16) -> CDP-1,2-diisohexadecanoylglycerol (14-methyl-pentadecanoyl, iso-C16) + Diphosphate  (cytoplasm)
   Genes: ERR1203919.contigs.RAST.CDS.1405

78. isohexadecanoyl-CDPdiacylglycerolsn-glycerol-3-phosphate 3-phosphatidyltransferase, EC 2.7.8.5
   CDP-1,2-diisohexadecanoylglycerol (14-methyl-pentadecanoyl, iso-C16) + Glycerol 3-phosphate -> CMP + H+ + Phosphatidylglycerophosphate (14-methylpentadecanoyl, iso-C16)  (cytoplasm)
   Genes: ERR1203919.contigs.RAST.CDS.1777

79. isoheptadecanoyl-glycerol-3-phosphate O-acyltransferase, EC 2.3.1.15
   Glycerol 3-phosphate + fa11coa, Iso-C17:0 CoA Isoheptadecanoyl-CoA -> 1-isoheptadecanoyl-sn-glycerol 3-phosphate (15-methyl-hexadecanoyl, iso-C17) + CoA  (cytoplasm)
   Genes: ERR1203919.contigs.RAST.CDS.1442 and ERR1203919.contigs.RAST.CDS.2327

80. isoheptadecanoyl-1-acylglycerol-3-phosphate O-acyltransferase, EC 2.3.1.51
   1-isoheptadecanoyl-sn-glycerol 3-phosphate (15-methyl-hexadecanoyl, iso-C17) + fa11coa, Iso-C17:0 CoA Isoheptadecanoyl-CoA -> CoA + 1,2-diisoheptadecanoyl-sn-glycerol 3-phosphate (15-methyl-hexadecanoyl, iso-C17)  (cytoplasm)
   Genes: ERR1203919.contigs.RAST.CDS.1414

81. isoheptadecanoyl-phosphatidate cytidylyltransferase, EC 2.7.7.41
   CTP + H+ + 1,2-diisoheptadecanoyl-sn-glycerol 3-phosphate (15-methyl-hexadecanoyl, iso-C17) -> CDP-1,2-diisoheptadecanoylglycerol (15-methyl-hexadecanoyl, iso-C17) + Diphosphate  (cytoplasm)
   Genes: ERR1203919.contigs.RAST.CDS.1405

82. isoheptadecanoyl-CDPdiacylglycerolsn-glycerol-3-phosphate 3-phosphatidyltransferase, EC 2.7.8.5
   CDP-1,2-diisoheptadecanoylglycerol (15-methyl-hexadecanoyl, iso-C17) + Glycerol 3-phosphate -> CMP + H+ + Phosphatidylglycerophosphate (15-methyl-hexadecanoyl, iso-C17)  (cytoplasm)
   Genes: ERR1203919.contigs.RAST.CDS.1777

83. isoheptadecanoyl-Phosphatidylglycerophosphate phosphohydrolase, EC 3.1.3.27
   H2O + Phosphatidylglycerophosphate (15-methyl-hexadecanoyl, iso-C17) -> Phosphatidylglycerol (15-methyl-hexadecanoyl, iso-C17) + phosphate  (cytoplasm)

84. isoheptadecanoyl-CDPdiacylglycerol-serine O-phosphatidyltransferase, EC 2.7.8.8
   CDP-1,2-diisoheptadecanoylglycerol (15-methyl-hexadecanoyl, iso-C17) + L-serine -> CMP + H+ + Phosphatidylserine (15-methyl-hexadecanoyl, iso-C17)  (cytoplasm)

85. isoheptadecanoyl-phosphatidylserine decarboxylase, EC 4.1.1.65
   H+ + Phosphatidylserine (15-methyl-hexadecanoyl, iso-C17) -> CO2 + Phosphatidylethanolamine (15-methyl-hexadecanoyl, iso-C17)  (cytoplasm)

86. glycerol-3-phosphate cytidylyltransferase, EC 2.7.7.39
   CTP + Glycerol 3-phosphate + H+ -> CDPglycerol + Diphosphate  (cytoplasm)

87. Glycerol-3-Phosphate Dehydrogenase (NAD), EC 1.1.1.94
   Glycerol 3-phosphate + NAD+ <-> Dihydroxyacetone phosphate + H+ + NADH  (cytoplasm)
   Genes: ERR1203919.contigs.RAST.CDS.1746

88. glycerol-3-phosphate dehydrogenase (NADP), EC 1.1.1.94
   Glycerol 3-phosphate + NADP+ -> Dihydroxyacetone phosphate + H+ + NADPH  (cytoplasm)
   Genes: ERR1203919.contigs.RAST.CDS.1746

89. glycerol-3-phosphate dehydrogenase (ubiquinone-8), EC 1.1.99.5
   Glycerol 3-phosphate + Ubiquinone-8 -> Dihydroxyacetone phosphate + Ubiquinol-8  (cytoplasm)
   Genes: ERR1203919.contigs.RAST.CDS.2642

90. glycerol-3-phosphate dehydrogenase (menaquinone-8), EC 1.1.99.5
   Glycerol 3-phosphate + Menaquinone 8 -> Dihydroxyacetone phosphate + Menaquinol 8  (cytoplasm)
   Genes: ERR1203919.contigs.RAST.CDS.2642

91. glycerol-3-phosphate dehydrogenase (demethylmenaquinone-8), EC 1.1.99.5
   2-Demethylmenaquinone 8 + Glycerol 3-phosphate -> 2-Demethylmenaquinol 8 + Dihydroxyacetone phosphate  (cytoplasm)
   Genes: ERR1203919.contigs.RAST.CDS.2642

92. glycerol 3 phosphate dehydrogenase FAD, EC 1.1.5.3
   FAD + Glycerol 3-phosphate -> Dihydroxyacetone phosphate + FADH2  (cytoplasm)
   Genes: ERR1203919.contigs.RAST.CDS.2642

93. Phosphatidylserine syntase (n-C18:0), EC 2.7.8.8
   CDP-1,2-dioctadecanoylglycerol + L-serine -> CMP + H+ + phosphatidylserine (dioctadecanoyl, n-C18:0)  (cytoplasm)

94. Phosphatidylserine decarboxylase (n-C18:0), EC 4.1.1.65
   H+ + phosphatidylserine (dioctadecanoyl, n-C18:0) -> CO2 + phosphatidylethanolamine (dioctadecanoyl, n-C18:0)  (cytoplasm)

95. apolipoprotein N acyl transferase, EC 2.3.1.-
   Acetyl-CoA + H2O + 2,3,4,5-Tetrahydrodipicolinate <-> N Acetyl L 2 amino 6 oxopimelate + CoA  (cytoplasm)
   Genes: ERR1203919.contigs.RAST.CDS.2444

96. diacylglycerol kinase (n-C12:0), EC 2.7.1.107
   1,2-Diacyl-sn-glycerol (didodecanoyl, n-C12:0) + ATP -> ADP + H+ + 1,2-didodecanoyl-sn-glycerol 3-phosphate  (cytoplasm)
   Genes: ERR1203919.contigs.RAST.CDS.764

97. diacylglycerol kinase (n-C14:0), EC 2.7.1.107
   1,2-Diacyl-sn-glycerol (ditetradecanoyl, n-C14:0) + ATP -> ADP + H+ + 1,2-ditetradecanoyl-sn-glycerol 3-phosphate  (cytoplasm)
   Genes: ERR1203919.contigs.RAST.CDS.764

98. diacylglycerol kinase (n-C14:1), EC 2.7.1.107
   1,2-Diacyl-sn-glycerol (ditetradec-7-enoyl, n-C14:1) + ATP -> ADP + H+ + 1,2-ditetradec-7-enoyl-sn-glycerol 3-phosphate  (cytoplasm)
   Genes: ERR1203919.contigs.RAST.CDS.764

99. diacylglycerol kinase (n-C16:0), EC 2.7.1.107
   1,2-Diacyl-sn-glycerol (dihexadecanoyl, n-C16:0) + ATP -> ADP + H+ + 1,2-dihexadecanoyl-sn-glycerol 3-phosphate  (cytoplasm)
   Genes: ERR1203919.contigs.RAST.CDS.764

100. diacylglycerol kinase (n-C16:1), EC 2.7.1.107
   1,2-Diacyl-sn-glycerol (dihexadec-9-enoyl, n-C16:1) + ATP -> ADP + H+ + 1,2-dihexadec-9-enoyl-sn-glycerol 3-phosphate  (cytoplasm)
   Genes: ERR1203919.contigs.RAST.CDS.764

101. diacylglycerol kinase (n-C18:0), EC 2.7.1.107
   1,2-Diacyl-sn-glycerol (dioctadecanoyl, n-C18:0) + ATP -> ADP + H+ + 1,2-dioctadecanoyl-sn-glycerol 3-phosphate  (cytoplasm)
   Genes: ERR1203919.contigs.RAST.CDS.764

102. diacylglycerol kinase (n-C18:1), EC 2.7.1.107
   1,2-Diacyl-sn-glycerol (dioctadec-11-enoyl, n-C18:1) + ATP -> ADP + H+ + 1,2-dioctadec-11-enoyl-sn-glycerol 3-phosphate  (cytoplasm)
   Genes: ERR1203919.contigs.RAST.CDS.764

103. Glycerophosphodiester Phosphodiesterase (Glycerophosphocholine), EC 3.1.4.2, 3.1.4.46
   sn-Glycero-3-phosphocholine + H2O -> Choline + Glycerol 3-phosphate + H+  (cytoplasm)
   Genes: ERR1203919.contigs.RAST.CDS.1233 or ERR1203919.contigs.RAST.CDS.566 or ERR1203919.contigs.RAST.CDS.77

104. Glycerophosphodiester phosphodiesterase (Glycerophosphoethanolamine), EC 3.1.4.46
   sn-Glycero-3-phosphoethanolamine + H2O -> Ethanolamine + Glycerol 3-phosphate + H+  (cytoplasm)
   Genes: ERR1203919.contigs.RAST.CDS.77 or ERR1203919.contigs.RAST.CDS.566 or ERR1203919.contigs.RAST.CDS.1233

105. Glycerophosphodiester phosphodiesterase (Glycerophosphoglycerol), EC 3.1.4.46
   Glycerophosphoglycerol + H2O -> Glycerol 3-phosphate + Glycerol + H+  (cytoplasm)
   Genes: ERR1203919.contigs.RAST.CDS.77 or ERR1203919.contigs.RAST.CDS.566 or ERR1203919.contigs.RAST.CDS.1233

106. anteisoheptadecanoyl-Diacylglycerol kinase, EC 2.7.1.107
   1,2-Dianteisoheptadecanoyl-sn-glycerol + ATP -> ADP + H+ + 1,2-dianteisoheptadecanoyl-sn-glycerol 3-phosphate (14-methyl-hexadecanoyl, anteiso-C17)  (cytoplasm)
   Genes: ERR1203919.contigs.RAST.CDS.764

107. anteisopentadecanoyl-Diacylglycerol kinase, EC 2.7.1.107
   1,2-Dianteisopentadecanoyl-sn-glycerol + ATP -> ADP + H+ + 1,2-dianteisopentadecanoyl-sn-glycerol 3-phosphate (12-methyl-tetradecanoyl, anteiso-C15)  (cytoplasm)
   Genes: ERR1203919.contigs.RAST.CDS.764

108. isoheptadecanoyl-Diacylglycerol kinase, EC 2.7.1.107
   1,2-Diisoheptadecanoyl-sn-glycerol + ATP -> ADP + H+ + 1,2-diisoheptadecanoyl-sn-glycerol 3-phosphate (15-methyl-hexadecanoyl, iso-C17)  (cytoplasm)
   Genes: ERR1203919.contigs.RAST.CDS.764

109. isohexadecanoyl-Diacylglycerol kinase, EC 2.7.1.107
   1,2-Diisohexadecanoyl-sn-glycerol + ATP -> ADP + H+ + 1,2-diisohexadecanoyl-sn-glycerol 3-phosphate (14-methyl-pentadecanoyl, iso-C16)  (cytoplasm)
   Genes: ERR1203919.contigs.RAST.CDS.764

110. isopentadecanoyl-Diacylglycerol kinase, EC 2.7.1.107
   1,2-Diisopentadecanoyl-sn-glycerol + ATP -> ADP + H+ + 1,2-diisopentadecanoyl-sn-glycerol 3-phosphate (13-methyl-tetradecanoyl, iso-C15)  (cytoplasm)
   Genes: ERR1203919.contigs.RAST.CDS.764

111. isotetradecanoyl-Diacylglycerol kinase, EC 2.7.1.107
   1,2-Diisotetradecanoyl-sn-glycerol + ATP -> ADP + H+ + 1,2-diisotetradecanoyl-sn-glycerol 3-phosphate (12-methyl-tridecanoyl, iso-C14)  (cytoplasm)
   Genes: ERR1203919.contigs.RAST.CDS.764